Organism: Capnocytophaga canis. Proteins placed by automatic annotation (unreviewed entries).

Sub-pathway: protoheme from protoporphyrin-IX
Step 1 of 1: protoporphyrin ferrochelatase (EC 4.98.1.1); coproporphyrin ferrochelatase (EC 4.99.1.9). Genes: hemH (CCAND38_860004, A0A0B7ICF7)
  heme b + 2 H(+) = protoporphyrin IX + Fe(2+) [RHEA:22584]
  Fe-coproporphyrin III + 2 H(+) = coproporphyrin III + Fe(2+) [RHEA:49572]

Pathway: protoheme biosynthesis (porphyrin-containing compound metabolism) in Capnocytophaga canis.
